superpathway of pyrimidine nucleobases salvage

Organism: Capsicum annuum
Source: CannuumCyc enzyme list, placed on PMN pathways by enzyme name (computationally predicted pathway/genome database)

Reactions in order:
[pyrimidine nucleobases salvage I]
1. 5-phospho-α-D-ribose 1-diphosphate + uracil => diphosphate + UMP (EC 2.4.2.9; URACIL-PRIBOSYLTRANS-RXN)
   enzyme: uracil phosphoribosyltransferase, encoded by CA10g01110, CA02g08990, CA06g14260, CA06g14270, CA07g20690
[UTP and CTP de novo biosynthesis]
2. ATP + UMP => ADP + UDP (EC 2.7.4.22, 2.7.4.14; RXN-12002)
   enzyme: UMP kinase, encoded by CA01g27110, CA01g06710, CA03g15940, CA09g01630
3. ATP + UDP => ADP + UTP (EC 2.7.4.6; UDPKIN-RXN)
   no enzyme is linked to this step in the database
4. ATP + UTP + L-glutamine + H2O => 2 H+ + ADP + phosphate + CTP + L-glutamate (EC 6.3.4.2; CTPSYN-RXN)
   enzyme: CTP synthetase, encoded by CA01g24440, CA02g19740

Genes (11): CA10g01110, CA02g08990, CA06g14260, CA06g14270, CA07g20690, CA01g27110, CA01g06710, CA03g15940, CA09g01630, CA01g24440, CA02g19740

Identifier: PWY-7208
Pathway class: Pyrimidine Nucleotide Salvage
Sub-pathways: pyrimidine nucleobases salvage I; UTP and CTP de novo biosynthesis
Evidence in the reference record: computational

Summary (from the reference record of this pathway):
General Background The essential ribonucleoside triphosphates (UTP and CTP) can be synthesized either de novo (see superpathway of pyrimidine ribonucleotides de novo biosynthesis) or by utilizing free pyrimidine bases (uracil and cytosine) or their nucleosides (uridine and cytidine) by importing them from the environment. Both free bases and nucleosides can be imported into the cell by specialized transporters [PMID 8982282, 22616996, 22857534]. On the other hand, nucleotides (which are phosphorylated) can not be imported due to their negative charge, and thus can not be salvaged from the environment. Salvage is very important for many types of organisms and cells. Studies with the plant Arabidopsis thaliana showed that uracil salvage is necessary for early development [PMID 19563437] and that uridine salvage plays a crucial role in photoassimilate allocation and partioning [PMID 21828290]. The inability to salvage uracil caused a light-dependent dramatic pale-green to albino phenotype, dwarfism and the inability to produce viable progeny in loss-of-function mutants [PMID 19563437]. In mammals it is generally accepted that only the liver and kidney maintain de novo pyrimidine and purine synthesis, and supply other tissues and organs, including the brain, with pyrimidine nucleosides (mainly uridine) and purine nucleosides and bases for nucleotide synthesis [PMID 11782482, 15772079, 16769123]. Any of the pyrimidine bases and pyrimidine nucleosides can in theory serve as a total source of pyrimidine for ribonucleoside triphosphates biosynthesis (and subsequently for deoxyribonucleoside triphosphates synthesis). It is well documented that yeast prefer to salvage nucleobases, while animals prefer the salvage of nucleosides. About This Pathway The key enzyme in the salvage of the pyrimidine nucleobase uracil is (uracil phosphoribosyltransferase (EC 2.4.2.9) (UPRT), which transfers a phosphoribosyl group from 5-phospho-α-D-ribose 1-diphosphate (PRPP) to uracil, generating UMP in a single step. The enzyme is found in archaea, bacteria, lower eukaryotes and plants [PMID 16660311, 216696, 2189783, 8856065, 11773618, 14658380]. This pathway was shown to be the major route for uracil salvage in potato tubers [PMID 12244448]. Mammals lack the enzyme, and thereby are unable to perform the one-step salvage of uracil [PMID 15685165] and are limited to recycling pyrimidine nucleosides via uridine kinases (see pyrimidine ribonucleosides salvage I). Some archaea, bacteria and lower eukaryotes that possess the enzyme cytosine deaminase (EC 3.5.4.1) are also able to salvage exogenously supplied cytosine by converting it to uracil (see pyrimidine nucleobases salvage II). Once the nucleobases are converted to UMP, it can be phosphorylated to form the RNA building blocks UTP and CTP by the enzymes that participate in the de novo biosynthetic pathway, as described in the pathway UTP and CTP de novo biosynthesis.
